# Galactose metabolism - Lepisosteus oculatus (spotted gar)
KEGG pathway loc00052
Organism: Lepisosteus oculatus (spotted gar) (Eukaryotes > Animals > Fishes > other Actinopterygii)
The steps and any description are KEGG's general ones. This genome's genes are matched to them by orthology.
Class: Metabolism > Carbohydrate metabolism

## Galactose degradation, Leloir pathway, galactose => alpha-D-glucose-1P (module M00632, complete in this genome)
1) D-Galactose <=> alpha-D-Galactose (R10619, EC 5.1.3.3). Catalysed by aldose 1-epimerase: galm (102695685).
2) alpha-D-Galactose => alpha-D-Galactose 1-phosphate. ATP + alpha-D-Galactose <=> ADP + alpha-D-Galactose 1-phosphate (R01092, EC 2.7.1.6). Catalysed by galactokinase: galk1 (102692960).
3) alpha-D-Galactose 1-phosphate + UDP-glucose <=> UDP-alpha-D-galactose + D-Glucose 1-phosphate. UDP-glucose + alpha-D-Galactose 1-phosphate <=> D-Glucose 1-phosphate + UDP-alpha-D-galactose (R00955, EC 2.7.7.12). Catalysed by UDPglucose--hexose-1-phosphate uridylyltransferase: galt (102691861).
4) UDP-alpha-D-galactose <=> UDP-glucose. UDP-glucose <=> UDP-alpha-D-galactose (R00291, EC 5.1.3.2). Catalysed by UDP-glucose 4-epimerase: gale (102697032).

## Further reactions
- D-Galactose <=> Galactitol. D-Galactose + NADH + H+ <=> Galactitol + NAD+ (R01093, EC 1.1.1.21). Catalysed by aldehyde reductase: 102683151, 102692142, 102694949.
- D-Tagatose 6-phosphate <=> D-Tagatose 1,6-bisphosphate. D-Tagatose 6-phosphate + ATP <=> D-Tagatose 1,6-bisphosphate + ADP (R03236, EC 2.7.1.11). Catalysed by 6-phosphofructokinase 1: pfklb (102684348), pfkmb (102697353), pfkpb (102697894).
- D-Tagatose 6-phosphate <=> D-Tagatose 1,6-bisphosphate. CTP + D-Tagatose 6-phosphate <=> CDP + D-Tagatose 1,6-bisphosphate (R03237, EC 2.7.1.11). Catalysed by 6-phosphofructokinase 1: pfklb, pfkmb, pfkpb.
- D-Tagatose 6-phosphate <=> D-Tagatose 1,6-bisphosphate. UTP + D-Tagatose 6-phosphate <=> UDP + D-Tagatose 1,6-bisphosphate (R03238, EC 2.7.1.11). Catalysed by 6-phosphofructokinase 1: pfklb, pfkmb, pfkpb.
- D-Tagatose 6-phosphate <=> D-Tagatose 1,6-bisphosphate. ITP + D-Tagatose 6-phosphate <=> IDP + D-Tagatose 1,6-bisphosphate (R03239, EC 2.7.1.11). Catalysed by 6-phosphofructokinase 1: pfklb, pfkmb, pfkpb.
- D-Galactose <=> Galactitol. D-Galactose + NADPH + H+ <=> Galactitol + NADP+ (R01095, EC 1.1.1.21). Catalysed by aldehyde reductase: 102683151, 102692142, 102694949.
- UDP-alpha-D-galactose => Lactose. UDP-alpha-D-galactose + D-Glucose <=> UDP + Lactose (R00503, EC 2.4.1.22). Catalysed by beta-1,4-galactosyltransferase 1: 102691443, b4galt1 (107077118); beta-1,4-galactosyltransferase 2: b4galt2 (102695017).
- Lactose => alpha-D-Glucose + D-Galactose. Lactose + H2O <=> alpha-D-Glucose + D-Galactose (R01678, EC 3.2.1.108, 3.2.1.23). Catalysed by lactase-phlorizin hydrolase: lct (102691495); beta-galactosidase: glb1 (102691690).
- alpha-D-Glucose <=> alpha-D-Glucose 6-phosphate. ATP + alpha-D-Glucose <=> ADP + alpha-D-Glucose 6-phosphate (R01786, EC 2.7.1.1, 2.7.1.2). Catalysed by hexokinase: hk3 (102687490), hkdc1 (102687955), hk1 (102695978), hk2 (102698058); glucokinase: gck (102694132).
- alpha-D-Glucose 6-phosphate <=> alpha-D-Glucose. alpha-D-Glucose 6-phosphate + H2O <=> alpha-D-Glucose + Orthophosphate (R01788, EC 3.1.3.9). Catalysed by glucose-6-phosphatase: g6pc1a.1 (102689892), g6pc (102690091), g6pc2 (102691948), g6pc3 (102692158).
- alpha-D-Galactosyl-(1->3)-1D-myo-inositol <=> D-Galactose + myo-Inositol. alpha-D-Galactosyl-(1->3)-1D-myo-inositol + H2O <=> myo-Inositol + D-Galactose (R01194, EC 3.2.1.22). Catalysed by alpha-galactosidase: gla (102689531).
- Raffinose => Sucrose. Raffinose + H2O <=> D-Galactose + Sucrose (R01103, EC 3.2.1.22). Catalysed by alpha-galactosidase: gla.
- Sucrose => D-Glucose + D-Fructose. Sucrose + H2O <=> D-Fructose + D-Glucose (R00801, EC 3.2.1.20). Catalysed by maltase-glucoamylase: si (102683264); lysosomal alpha-glucosidase: gaa2 (102697245), gaa (107078548); neutral alpha-glucosidase C: ganc (102684404).
- Melibiose => D-Galactose + D-Glucose. Melibiose + H2O <=> D-Galactose + D-Glucose (R01101, EC 3.2.1.22). Catalysed by alpha-galactosidase: gla.
- Stachyose => D-Galactose + Raffinose. Stachyose + H2O <=> Raffinose + D-Galactose (R03634, EC 3.2.1.22). Catalysed by alpha-galactosidase: gla.
- D-Gal alpha 1->6D-Gal alpha 1->6D-Glucose => Melibiose + D-Galactose. D-Gal alpha 1->6D-Gal alpha 1->6D-Glucose + H2O <=> D-Galactose + Melibiose (R05549, EC 3.2.1.22). Catalysed by alpha-galactosidase: gla.
- D-Glucose 1-phosphate <=> UDP-glucose. UTP + D-Glucose 1-phosphate <=> Diphosphate + UDP-glucose (R00289, EC 2.7.7.9). Catalysed by UTP--glucose-1-phosphate uridylyltransferase: ugp2b (102688474).
- D-Glucose 1-phosphate <=> alpha-D-Glucose 6-phosphate (R00959, EC 5.4.2.2). Catalysed by phosphoglucomutase: pgm1 (102697370); phosphoglucomutase / phosphopentomutase: pgm2 (102689925).
- 3-beta-D-Galactosyl-sn-glycerol <=> Glycerol + D-Galactose. 3-beta-D-Galactosyl-sn-glycerol + H2O <=> D-Galactose + Glycerol (R01104, EC 3.2.1.22). Catalysed by alpha-galactosidase: gla.
- Epimelibiose <=> D-Mannose + D-Galactose. Epimelibiose + H2O <=> D-Mannose + D-Galactose (R01329, EC 3.2.1.22). Catalysed by alpha-galactosidase: gla.
- Melibiitol <=> D-Sorbitol + D-Galactose. Melibiitol + H2O <=> D-Sorbitol + D-Galactose (R02926, EC 3.2.1.22). Catalysed by alpha-galactosidase: gla.

## Modules complete in this genome
- Galactose degradation, Leloir pathway, galactose => alpha-D-glucose-1P (M00632)
- UDP-Gal biosynthesis, Gal => UDP-Gal (M00554)
